L-threonine biosynthesis in Verticillium dahliae VdLs.17

Class: Amino-acid biosynthesis. Proteins placed by automatic annotation (unreviewed entries).

Sub-pathway: L-threonine from L-aspartate
Step 2 of 5: aspartate-semialdehyde dehydrogenase (EC 1.2.1.11). Genes: VDAG_02459 (G2WXX7)
  L-aspartate 4-semialdehyde + phosphate + NADP(+) = 4-phospho-L-aspartate + NADPH + H(+) [RHEA:24284]
Step 3 of 5: homoserine dehydrogenase (EC 1.1.1.3). Genes: VDAG_10103 (G2XIY0)
  L-homoserine + NADP(+) = L-aspartate 4-semialdehyde + NADPH + H(+) [RHEA:15761]
Step 4 of 5: homoserine kinase (EC 2.7.1.39). Genes: VDAG_01850 (G2WW64)
  L-homoserine + ATP = O-phospho-L-homoserine + ADP + H(+) [RHEA:13985]
Step 5 of 5: threonine synthase (EC 4.2.3.1). Genes: VDAG_01999 (G2WWL3)
  O-phospho-L-homoserine + H2O = L-threonine + phosphate [RHEA:10840]
